CaM pathway

Organism: Schizosaccharomyces pombe
Source: Reactome R-SPO-111997

Inferred computationally, by protein orthology, from the curated human pathway; names of forms and residue numbers follow that pathway's proteins.

References, PMID: 10884684

Parent pathway: Ca-dependent events; DAG and IP3 signaling
Sub-pathways:
- Calmodulin induced events

Members (sub-pathways included) (2): cgs1, pka1